Target: Calhm1
Organism: Mus musculus (translated from human by orthology)
Evidence: text mining, prediction, high-throughput screens or automatic expansion of pathway diagrams; not curated as such by hand
Identifier: D3Z291
Protein name: Calcium homeostasis modulator protein 1

Text-mined or predicted regulation:
- Transcription factors without a cited paper, each regulates transcription of Calhm1: Tfap2c [PAZAR, DoRothEA confidence D]